methylamine degradation II in Hypericibacter adhaerens
Subsystem of Hypericibacter-adhaerens (paromita98/RECONSTRUCTION-OF-GENOME-SCALE-METABOLIC-MODEL), a genome-scale metabolic model of Hypericibacter adhaerens. It holds 3 reactions and 5 genes.

reaction | equation | compartment | EC | gene rule | PMID
L-Glutamate:methylamine ligase (ADP-forming) | ATP + L-Glutamate + Methanamine → Phosphate + H+ + ADP + N5-Methyl-L-glutamine | cytosol | 6.3.4.12 | NZ_CP042582_1_1988058_1989326 | -
N-methyl-L-glutamate synthase | H2O + N5-Methyl-L-glutamine → NH3 + N-Methyl-L-glutamate | cytosol | 2.1.1.21 | (NZ_CP042582_1_1976068_1977336 or NZ_CP042582_1_1986589_1987908) and NZ_CP042582_1_1984976_1985866 and NZ_CP042582_1_1985884_1986561 | -
Methylamine:L-glutamate N-methyltransferase | L-Glutamate + Methanamine ⇌ NH3 + N-Methyl-L-glutamate | cytosol | 2.1.1.21 | (NZ_CP042582_1_1976068_1977336 or NZ_CP042582_1_1986589_1987908) and NZ_CP042582_1_1984976_1985866 and NZ_CP042582_1_1985884_1986561 | -

Genes: NZ_CP042582_1_1988058_1989326, NZ_CP042582_1_1976068_1977336, NZ_CP042582_1_1986589_1987908, NZ_CP042582_1_1984976_1985866, NZ_CP042582_1_1985884_1986561